Fatty Acid Metabolism in Thermogemmatispora onikobensis NBRC 111776
Subsystem of EMBL GEMs Thermogemmatispora onikobensis NBRC 111776, a genome-scale metabolic model of Thermogemmatispora onikobensis NBRC 111776. It holds 3 reactions and 1 gene.
The model file names no subsystems; reactions are grouped by the subsystem or pathway that their identifiers have in BiGG, VMH, KEGG or MetaCyc, so a group may be only a fragment of its pathway.

1. Fatty acid oxidation (tetradecanoate)
   ATP + 7 Coenzyme A + 6 Flavin adenine dinucleotide oxidized + 6 H2O + 6 Nicotinamide adenine dinucleotide + Tetradecanoate (n-C14:0) -> 7 Acetyl-CoA + AMP + 6 Flavin adenine dinucleotide reduced + 6 H+ + 6 Nicotinamide adenine dinucleotide - reduced + Diphosphate  (cytosol)

2. FAS200
   3 H+ + Malonyl-CoA + 2 Nicotinamide adenine dinucleotide phosphate - reduced + Octadecanoate (n-C18:0) -> CO2 + Coenzyme A + H2O + 2 Nicotinamide adenine dinucleotide phosphate + Arachidic acid  (cytosol)

3. PLCD
   H2O + Phosphatidyl 1D myo inositol -> 1,2-Diacyl-sn-glycerol (dihexadecanoyl, n-C16:0) + H+ + 1D-myo-Inositol 1-phosphate  (cytosol)
   Genes: WP_069805771.1